Organism: Thellungiella parvula
Source: PlantRegMap
Method: promoter scan with the factor's binding motif, no further support

Genes with the motif in their promoter (210):
Tp2g19180, Tp5g27250, Tp1g00590, Tp5g17620, Tp7g33990, Tp2g11710, Tp7g00280, Tp7g30500, Tp6g37320, Tp4g22960, Tp2g00430, Tp1g22110, Tp3g21310, Tp3g06200, Tp7g24760, Tp7g25900, Tp1g21020, Tp5g08090, Tp5g06280, Tp6g14180, Tp6g18740, Tp6g39230, Tp6g02910, Tp7g34600, Tp7g13890,
Tp6g33840, Tp6g15230, Tp7g18020, Tp6g07440, Tp1g01640, Tp2g12590, Tp1g23100, Tp2g20000, Tp1g14430, Tp4g20890, Tp3g12580, Tp3g08150, Tp1g06860, Tp6g30440, Tp6g30660, Tp3g04970, Tp3g10840, Tp4g11090, Tp3g18110, Tp6g26200, Tp5g16270, Tp2g11890, Tp6g36140, Tp6g35530, Tp4g21330,
Tp7g12330, Tp3g19340, Tp6g22760, Tp2g29560, Tp5g09460, Tp2g25400, Tp6g36270, Tp5g30520, Tp1g39330, Tp2g01800, Tp2g01230, Tp7g37200, Tp2g24060, Tp5g26520, Tp6g22530, Tp3g31670, Tp1g05550, Tp6g21530, Tp5g22620, Tp7g18360, Tp6g00180, Tp3g11240, Tp1g36320, Tp5g25730, Tp5g03210,
Tp2g09530, Tp3g14040, Tp2g07110, Tp5g20200, Tp4g21010, Tp5g00220, Tp1g01380, Tp2g04040, Tp7g23220, Tp4g18880, Tp5g01120, Tp7g13290, Tp7g26650, Tp1g13440, Tp3g30310, Tp5g10130, Tp5g15860, Tp2g26670, Tp1g23230, Tp5g14050, Tp6g36280, Tp5g05640, Tp3g05650, Tp1g29070, Tp5g32860,
Tp1g14150, Tp2g26110, Tp1g24130, Tp7g28820, Tp3g24570, Tp7g37450, Tp6g30690, Tp1g41780, Tp4g09150, Tp4g05960, Tp4g17950, Tp6g18940, Tp4g14220, Tp6g40800, Tp6g29820, Tp2g25790, Tp6g31700, Tp4g05700, Tp6g18780, Tp1g13840, Tp3g15790, Tp6g18150, Tp5g18070, Tp6g17980, Tp5g35510,
Tp7g35890, Tp3g30320, Tp5g04620, Tp7g37460, Tp5g34610, Tp1g28560, Tp6g14740, Tp2g24400, Tp1g07510, Tp1g22660, Tp3g10960, Tp7g13620, Tp1g05640, Tp3g27190, Tp3g30040, Tp1g17860, Tp4g13130, Tp2g16660, Tp3g09600, Tp4g26410, Tp7g22770, Tp4g11760, Tp5g06830, Tp5g09510, Tp2g23360,
Tp6g27590, Tp2g18340, Tp5g25510, Tp6g34130, Tp7g04660, Tp3g05590, Tp2g12050, Tp4g10410, Tp5g26970, Tp2g29020, Tp1g01360, Tp7g30180, Tp6g11440, Tp2g20250, Tp6g17940, Tp2g09560, Tp1g23430, Tp5g35810, Tp6g29600, Tp4g28010, Tp7g15480, Tp4g24050, Tp5g33180, Tp4g15710, Tp1g39310,
Tp6g21110, Tp3g12650, Tp7g18760, Tp2g30550, Tp6g26190, Tp5g00270, Tp6g17990, Tp4g21260, Tp1g21770, Tp2g23640, Tp1g21640, Tp3g20520, Tp1g18650, Tp3g27660, Tp5g13820, Tp7g05600, Tp7g11510, Tp1g23520, Tp6g35340, Tp4g25010, Tp2g25270, Tp5g20370, Tp6g33080, Tp1g41770, Tp4g21200,
Tp3g24210, Tp2g18710, Tp4g13300, Tp5g06400, Tp6g36660, Tp5g34620, Tp5g27210, Tp2g04030, Tp5g14780, Tp4g00650

Regulon: Tp1g14640 targets
